7,8-dihydroneopterin triphosphate biosynthesis in Novosphingobium hassiacum

Class: Cofactor biosynthesis. Proteins placed by automatic annotation (unreviewed entries).

Sub-pathway: 7,8-dihydroneopterin triphosphate from GTP
Step 1 of 1: GTP cyclohydrolase I (EC 3.5.4.16). Genes: folE (GGQ88_000362, A0A7W5ZTE1), folE (GGQ88_002394, A0A7W6EW81)
  GTP + H2O = 7,8-dihydroneopterin 3'-triphosphate + formate + H(+) [RHEA:17473]
